# Solute transport > primary active transport > P-type ATPase superfamily > P2 family > P2A-type calcium cation-transporting ATPase (ECA)

Organism: Actinidia chinensis
Source: MapMan bin assignment (PLAZA 5.0)

Genes assigned to this bin (5):
- Actinidia00811
- Actinidia03770
- Actinidia19583
- Actinidia28103
- Actinidia37267

Identifier: 24.1.2.2.1
Parent bin: Solute transport > primary active transport > P-type ATPase superfamily > P2 family
